Pathway: Insect hormone biosynthesis - Cynoglossus semilaevis (tongue sole)
KEGG pathway csem00981
Organism: Cynoglossus semilaevis (tongue sole) (Eukaryotes > Animals > Fishes > other Teleostei)
The steps and any description are KEGG's general ones. This genome's genes are matched to them by orthology.
Class: Metabolism > Metabolism of terpenoids and polyketides

## Reactions
* 2-trans,6-trans-Farnesal => Farnesoic acid. 2-trans,6-trans-Farnesal + NAD+ + H2O <=> Farnesoic acid + NADH + H+ (R08146, EC 1.2.1.3). Catalysed by aldehyde dehydrogenase (NAD+): 103377642, aldh3a2a (103377643), aldh2 (103388719), aldh16a1 (103393714), aldh3a2b (103395474).
* Cholesterol => 7-Dehydrocholesterol. Cholesterol + Oxygen + NADH + H+ <=> 7-Dehydrocholesterol + NAD+ + 2 H2O (R11007, EC 1.14.19.21). Catalysed by cholesterol 7-desaturase: 103389306.
* Cholesterol => 7-Dehydrocholesterol. Cholesterol + Oxygen + NADPH + H+ <=> 7-Dehydrocholesterol + NADP+ + 2 H2O (R11008, EC 1.14.19.21). Catalysed by cholesterol 7-desaturase: 103389306.
